Fatty acid degradation - Cylindrospermopsis raciborskii
KEGG pathway crk00071
Organism: Cylindrospermopsis raciborskii (Prokaryotes > Bacteria > Cyanobacteriota > Cylindrospermopsis)
Projected from a reference pathway through KEGG orthologs, so not all of it need apply to this organism.
Class: Metabolism > Lipid metabolism

[Reactions]
  Hexadecanoic acid <=> Palmitoyl-CoA. ATP + Hexadecanoic acid + CoA <=> AMP + Palmitoyl-CoA + Diphosphate (R01280, EC 6.2.1.3). Catalysed by long-chain-fatty-acid---CoA ligase: L3I90_12780.
  Primary alcohol <=> Aldehyde. Primary alcohol + NAD+ <=> Aldehyde + NADH + H+ (R00623, EC 1.1.1.1). Catalysed by acetaldehyde dehydrogenase / alcohol dehydrogenase: adhE (L3I90_15265).
  Aldehyde <=> Fatty acid. Aldehyde + NAD+ + H2O <=> Fatty acid + NADH + H+ (R00631, EC 1.2.1.3). Catalysed by aldehyde dehydrogenase (NAD+): L3I90_03375.

[Modules complete in this genome]
  beta-Oxidation, acyl-CoA synthesis (M00086)
